D-tagatose 6-phosphate degradation in Salinicoccus cyprini

Class: Carbohydrate metabolism. Proteins placed by automatic annotation (unreviewed entries).

Sub-pathway: D-glyceraldehyde 3-phosphate and glycerone phosphate from D-tagatose 6-phosphate
Step 1 of 2: tagatose-6-phosphate kinase (EC 2.7.1.144). Genes: pfkB (FO441_03600, A0A558AYQ2)
  D-tagatofuranose 6-phosphate + ATP = D-tagatofuranose 1,6-bisphosphate + ADP + H(+) [RHEA:12420]
